# Taurine and hypotaurine metabolism - Hungateiclostridiaceae bacterium KB18
KEGG pathway ruk00430
Organism: Hungateiclostridiaceae bacterium KB18 (Prokaryotes > Bacteria > Clostridia > unclassified Oscillospiraceae)
Genes are placed on KEGG's reference pathway by orthology. The organism may not use every step.
Class: Metabolism > Metabolism of other amino acids

Phosphate acetyltransferase-acetate kinase pathway, acetyl-CoA => acetate (module M00579, complete in this genome)
Step 1: Acetyl-CoA <=> Acetyl phosphate. Acetyl-CoA + Orthophosphate <=> CoA + Acetyl phosphate (R00230, EC 2.3.1.8). Catalysed by putative phosphotransacetylase: A4V00_00820.
Step 2: Acetyl phosphate <=> Acetate. ATP + Acetate <=> ADP + Acetyl phosphate (R00315, EC 2.7.2.1). Catalysed by acetate kinase: A4V00_06255.

Modules complete in this genome
* Phosphate acetyltransferase-acetate kinase pathway, acetyl-CoA => acetate (M00579)
